One subsystem of EMBL GEMs Chlorobium chlorochromatii CaD3, a genome-scale metabolic model of Chlorobium chlorochromatii CaD3: 5 reactions and 6 genes.
The model file names no subsystems; reactions are grouped by the subsystem or pathway that their identifiers have in BiGG, VMH, KEGG or MetaCyc, so a group may be only a fragment of its pathway.

1. Alanine racemase, EC 5.1.1.1
   L-Alanine <=> D-Alanine  (cytosol)
   Genes: WP_011362650.1

2. L-alanine transaminase, EC 2.6.1.2
   2-Oxoglutarate + L-Alanine <=> L-Glutamate + Pyruvate  (cytosol)
   Genes: WP_011361833.1 or WP_011362054.1

3. Aspartate transaminase, EC 2.6.1.1
   2-Oxoglutarate + L-Aspartate <=> L-Glutamate + Oxaloacetate  (cytosol)
   Genes: WP_011362461.1

4. E L-alanine-alpha-keto acid aminotransferase, EC 2.6.1.12
   L-Alanine + Oxaloacetate <=> L-Aspartate + Pyruvate  (cytosol)
   Genes: WP_011361159.1

5. L-aspartate oxidase, EC 1.4.3.2
   L-Aspartate + H2O + O2 => Hydrogen peroxide + Ammonium + Oxaloacetate  (cytosol)
   Genes: WP_011362185.1

Subsystem: Alanine and Aspartate Metabolism